Redox Metabolism in Corynebacterium bovis DSM 20582 CIP 54 80
Subsystem of EMBL GEMs Corynebacterium bovis DSM 20582 CIP 54 80, a genome-scale metabolic model of Corynebacterium bovis DSM 20582 CIP 54 80. It holds 6 reactions and 5 genes.
The model file names no subsystems; reactions are grouped by the subsystem or pathway that their identifiers have in BiGG, VMH, KEGG or MetaCyc, so a group may be only a fragment of its pathway.

1. Aldehyde dehydrogenase  formaldehyde  NAD (ALDD1), EC 1.2.1.46
   Formaldehyde + H2O + NAD+ => Formate + 2 H+ + NADH  (cytosol)
   Genes: WP_010265390.1 or CXF46_RS07815

2. BMNMSHS
   Mycothiol (reduced) + Bimane => 2 H+ + Bimane conjugated mycothiol (mtb)  (cytosol)

3. Cys-1D-myo-inositol 2-deoxy-D-glucopyranoside synthase (CIGAMS)
   ATP + L-Cysteine + 1D-myo-inositol 2-deoxy-D-glucopyranoside => AMP + 2 H+ + Diphosphate + Cys-1D-myo-inositol 2-deoxy-D-glucopyranoside  (cytosol)
   Genes: mshC

4. Formyl coa hydrolase (FCOAH2), EC 3.1.2.10
   Formyl-CoA + H2O => CoA + Formate + H+  (cytosol)
   Genes: WP_010272596.1

5. MYCTR
   NADP+ + 2 Mycothiol (reduced) <=> H+ + NADPH + Mycothiol (oxidized - dimer)  (cytosol)
   Genes: mtr

6. MYCTR2
   Oxidized glutathione + 2 Mycothiol (reduced) <=> 2 Reduced glutathione + Mycothiol (oxidized - dimer)  (cytosol)
   Genes: mtr